Vesicle trafficking > anterograde trafficking > Coat protein II (COPII) coatomer machinery > coat protein complex > Sec23/24 cargo adaptor subcomplex > component Sec23
Oryza sativa Japonica Group, MapMan bin assignment (MapMan store resource 541)

Identifier: 22.1.1.1.3.1
Parent bin: Vesicle trafficking > anterograde trafficking > Coat protein II (COPII) coatomer machinery > coat protein complex > Sec23/24 cargo adaptor subcomplex

Genes assigned to this bin (4):
- LOC4334068 (protein transport protein SEC23 G)
- LOC4345819 (protein transport protein SEC23 C)
- LOC4347283 (protein transport protein SEC23 C)
- LOC4350403 (protein transport protein SEC23 E)
